Lipoate biosynthesis in Hahella chejuensis KCTC 2396

Genome GCF_000012985.1 (Gammaproteobacteria); 2 of 3 orthologous groups present.

- LipA, Lipoate synthase (COG0320; EC 2.8.1.8): HCH_RS26170 (WP_011399545.1, 332 aa)
- LipB, Lipoate-protein ligase B (COG0321; EC 2.3.1.181): HCH_RS26175 (WP_011399546.1, 224 aa)
Not found in this genome: LplA (COG0095)
